EMBL GEMs Desulfuromonas acetexigens: Purine and Pyrimidine Biosynthesis
Organism: Desulfuromonas acetexigens
23 reactions and 24 genes.
The model file names no subsystems; reactions are grouped by the subsystem or pathway that their identifiers have in BiGG, VMH, KEGG or MetaCyc, so a group may be only a fragment of its pathway.

reaction | equation | compartment | EC | gene rule | PMID
Adenylosuccinate synthase | L-Aspartate + GTP + IMP -> N6-(1,2-Dicarboxyethyl)-AMP + GDP + 2 H+ + Phosphate | cytosol | 6.3.4.4 | WP_092055825.1 | -
Adenylsuccinate lyase | N6-(1,2-Dicarboxyethyl)-AMP <-> AMP + Fumarate | cytosol | 4.3.2.2 | WP_092052298.1 | -
Adenylosuccinate lyase | (S)-2-[5-Amino-1-(5-phospho-D-ribosyl)imidazole-4-carboxamido]succinate <-> 5-Amino-1-(5-Phospho-D-ribosyl)imidazole-4-carboxamide + Fumarate | cytosol | 4.3.2.2 | WP_092052298.1 | -
Phosphoribosylaminoimidazolecarboxamide formyltransferase | 10-Formyltetrahydrofolate + 5-Amino-1-(5-Phospho-D-ribosyl)imidazole-4-carboxamide <-> 5-Formamido-1-(5-phospho-D-ribosyl)imidazole-4-carboxamide + 5,6,7,8-Tetrahydrofolate | cytosol | 2.1.2.3 | WP_092058934.1 | -
IMP cyclohydrolase | H2O + IMP <-> 5-Formamido-1-(5-phospho-D-ribosyl)imidazole-4-carboxamide | cytosol | 3.5.4.10 | WP_092058934.1 | -
Phosphoribosylglycinamide formyltransferase | 10-Formyltetrahydrofolate + N1-(5-Phospho-D-ribosyl)glycinamide <-> N2-Formyl-N1-(5-phospho-D-ribosyl)glycinamide + H+ + 5,6,7,8-Tetrahydrofolate | cytosol | 2.1.2.2 | WP_092052527.1 | -
Phosphoribosylformylglycinamidine synthase | ATP + N2-Formyl-N1-(5-phospho-D-ribosyl)glycinamide + L-Glutamine + H2O -> ADP + 2-(Formamido)-N1-(5-phospho-D-ribosyl)acetamidine + L-Glutamate + H+ + Phosphate | cytosol | 6.3.5.3 | WP_092052965.1 and WP_092052968.1 | -
Phosphoribosylaminoimidazole synthase | ATP + 2-(Formamido)-N1-(5-phospho-D-ribosyl)acetamidine -> ADP + 5-amino-1-(5-phospho-D-ribosyl)imidazole + 2 H+ + Phosphate | cytosol | 6.3.3.1 | WP_092052529.1 | -
Phosphoribosylaminoimidazole carboxylase | 5-amino-1-(5-phospho-D-ribosyl)imidazole + ATP + Bicarbonate -> 5-phosphoribosyl-5-carboxyaminoimidazole + ADP + H+ + Phosphate | cytosol | 6.3.4.18 | WP_092054472.1 | -
Phosphoribosylaminoimidazole carboxylase (mutase rxn) | 5-amino-1-(5-phospho-D-ribosyl)imidazole-4-carboxylate <-> 5-phosphoribosyl-5-carboxyaminoimidazole | cytosol | 5.4.99.18 | WP_092054472.1 | -
Aspartate carbamoyltransferase | L-Aspartate + Carbamoyl phosphate -> N-Carbamoyl-L-aspartate + H+ + Phosphate | cytosol | 2.1.3.2 | WP_092052688.1 | -
Dihydroorotase | (S)-Dihydroorotate + H2O <-> N-Carbamoyl-L-aspartate + H+ | cytosol | 3.5.2.3 | WP_092052690.1 | -
CTP synthase (glutamine) | ATP + L-Glutamine + H2O + UTP -> ADP + CTP + L-Glutamate + 2 H+ + Phosphate | cytosol | 6.3.4.2 | WP_092053291.1 | -
Dihydroorotic acid (menaquinone-8) | (S)-Dihydroorotate + Menaquinone 8 -> Menaquinol 8 + Orotate | cytosol | - | WP_092052535.1 and WP_092053429.1 | -
Orotate phosphoribosyltransferase | Orotidine 5'-phosphate + Diphosphate <-> Orotate + 5-Phospho-alpha-D-ribose 1-diphosphate | cytosol | 2.4.2.10 | WP_092052960.1 | -
Glutamine phosphoribosyldiphosphate amidotransferase | L-Glutamine + H2O + 5-Phospho-alpha-D-ribose 1-diphosphate -> L-Glutamate + Diphosphate + 5-Phospho-beta-D-ribosylamine | cytosol | 2.4.2.14 | WP_092052963.1 | -
Phosphoribosylglycinamide synthase | ATP + Glycine + 5-Phospho-beta-D-ribosylamine <-> ADP + N1-(5-Phospho-D-ribosyl)glycinamide + H+ + Phosphate | cytosol | 6.3.4.13 | WP_092058932.1 | -
GAR transformylase-T | ATP + Formate + N1-(5-Phospho-D-ribosyl)glycinamide -> ADP + N2-Formyl-N1-(5-phospho-D-ribosyl)glycinamide + H+ + Phosphate | cytosol | 2.1.2.- | WP_092057424.1 | -
IMP dehydrogenase | H2O + IMP + NAD+ -> H+ + NADH + Xanthosine 5'-phosphate | cytosol | 1.1.1.205 | WP_092052537.1 or WP_092053127.1 or WP_092054428.1 | -
GMP synthase | ATP + Ammonium + Xanthosine 5'-phosphate -> AMP + GMP + 2 H+ + Diphosphate | cytosol | 6.3.5.2 | WP_092052923.1 | -
GMP synthase | ATP + L-Glutamine + H2O + Xanthosine 5'-phosphate -> AMP + L-Glutamate + GMP + 2 H+ + Diphosphate | cytosol | 6.3.5.2 | WP_092052923.1 or WP_092053122.1 | -
Orotidine-5'-phosphate decarboxylase | H+ + Orotidine 5'-phosphate -> CO2 + UMP | cytosol | 4.1.1.23 | WP_092054186.1 | -
Phosphoribosylaminoimidazolesuccinocarboxamide synthase | 5-amino-1-(5-phospho-D-ribosyl)imidazole-4-carboxylate + L-Aspartate + ATP -> (S)-2-[5-Amino-1-(5-phospho-D-ribosyl)imidazole-4-carboxamido]succinate + ADP + H+ + Phosphate | cytosol | 6.3.2.6 | WP_092058567.1 | -